tRNA modification in Salinivirga cyanobacteriivorans L21-Spi-D4

Genome GCF_001443605.1 (Bacteroidota); 37 of 67 orthologous groups present.

- DusA, tRNA-dihydrouridine synthase (COG0042; EC 1.3.1.91): L21SP5_RS11525 (WP_057954880.1, 344 aa)
- MiaA, tRNA A37 N6-isopentenylltransferase MiaA (COG0324; EC 2.5.1.75): L21SP5_RS03075 (WP_057951840.1, 307 aa), L21SP5_RS13170 (WP_057953684.1, 305 aa)
- MiaB, tRNA A37 methylthiotransferase MiaB (COG0621; EC 2.8.4.3): L21SP5_RS06375 (WP_057952447.1, 440 aa), L21SP5_RS15560 (WP_057954125.1, 427 aa), L21SP5_RS19375 (WP_057954791.1, 431 aa)
- TsaB, tRNA A37 threonylcarbamoyladenosine modification protein TsaB (COG1214): L21SP5_RS08640 (WP_057952860.1, 231 aa)
- TsaC, tRNA A37 threonylcarbamoyladenosine synthetase subunit TsaC/SUA5/YrdC (COG0009; EC 2.7.7.87): L21SP5_RS12920 (WP_057953639.1, 206 aa), L21SP5_RS13120 (WP_057953675.1, 187 aa), L21SP5_RS17710 (WP_057954933.1, 316 aa)
- TsaD, tRNA A37 threonylcarbamoyltransferase TsaD (COG0533; EC 2.3.1.234): L21SP5_RS13735 (WP_057953786.1, 340 aa)
- TsaE, tRNA A37 threonylcarbamoyladenosine biosynthesis protein TsaE (COG0802): L21SP5_RS09430 (WP_057953006.1, 142 aa)
- TcdA, tRNA A37 threonylcarbamoyladenosine dehydratase (COG1179): L21SP5_RS09810 (WP_057953074.1, 238 aa)
- TrmB, tRNA G46 N7-methylase TrmB (COG0220; EC 2.1.1.33): L21SP5_RS09405 (WP_057953001.1, 238 aa)
- TrmD, tRNA G37 N-methylase TrmD (COG0336; EC 2.1.1.228): L21SP5_RS05605 (WP_057952300.1, 230 aa)
- MnmA, tRNA U34 2-thiouridine synthase MnmA/TrmU, contains the PP-loop ATPase domain (COG0482; EC 2.8.1.13): L21SP5_RS05840 (WP_057952346.1, 364 aa), L21SP5_RS17345 (WP_057954448.1, 351 aa)
- MnmC, tRNA U34 5-methylaminomethyl-2-thiouridine-forming methyltransferase MnmC (COG4121; EC 2.1.1.61): L21SP5_RS11190 (WP_057953327.1, 218 aa)
- MnmE, tRNA U34 5-carboxymethylaminomethyl modifying GTPase MnmE/TrmE (COG0486): L21SP5_RS05360 (WP_057952256.1, 464 aa)
- MnmG, tRNA U34 5-carboxymethylaminomethyl modifying enzyme MnmG/GidA (COG0445): L21SP5_RS10110 (WP_057953129.1, 616 aa)
- PcnB, tRNA nucleotidyltransferase/poly(A) polymerase (COG0617; EC 2.7.7.72): L21SP5_RS15290 (WP_057954072.1, 489 aa)
- QueA, S-adenosylmethionine:tRNA-ribosyltransferase-isomerase (queuine synthetase) (COG0809; EC 2.4.99.17): L21SP5_RS09500 (WP_057953018.1, 349 aa), L21SP5_RS18960 (WP_057954943.1, 398 aa)
- QueC, 7-cyano-7-deazaguanine synthase (queuosine biosynthesis) (COG0603; EC 6.3.4.20): L21SP5_RS03105 (WP_057951846.1, 251 aa)
- QueD, 6-pyruvoyl-tetrahydropterin synthase (COG0720; EC 4.1.2.50): L21SP5_RS09805 (WP_205627921.1, 149 aa), L21SP5_RS15400 (WP_057954093.1, 137 aa)
- QueE, 7-carboxy-7-deazaguanine synthase NrdG/QueE (COG0602; EC:4.3.99.3): L21SP5_RS05905 (WP_057952355.1, 217 aa)
- QueG, Epoxyqueuosine reductase QueG (queuosine biosynthesis) (COG1600; EC 1.17.99.6): L21SP5_RS14780 (WP_057953979.1, 309 aa), L21SP5_RS16065 (WP_057954221.1, 453 aa)
- SelU, tRNA 2-selenouridine synthase SelU, contains rhodanese domain (COG2603; EC 2.5.1.-): L21SP5_RS12720 (WP_057953601.1, 340 aa)
- SpoU, tRNA G18 (ribose-2'-O)-methylase SpoU (COG0566; EC 2.1.1.34): L21SP5_RS11245 (WP_057953337.1, 247 aa), L21SP5_RS12445 (WP_057953549.1, 179 aa), L21SP5_RS12880 (WP_057953632.1, 226 aa), L21SP5_RS14940 (WP_057954009.1, 252 aa)
- TadA, tRNA(Arg) A34 adenosine deaminase TadA (COG0590; EC 3.5.4.33): L21SP5_RS08075 (WP_057952752.1, 143 aa), L21SP5_RS13450 (WP_057953735.1, 155 aa)
- RluF, tRNA(Tyr)-35 pseudouridylate synthase RluF (COG1187): L21SP5_RS01535 (WP_237214943.1, 268 aa)
- Tgt, Queuine/archaeosine tRNA-ribosyltransferase (COG0343; EC 2.4.2.29): L21SP5_RS04490 (WP_057952100.1, 377 aa)
- TilS, tRNA(Ile)-lysidine synthase TilS/MesJ or tRNA-C32 2-thiocytidine synthase TtcA (COG0037; EC 6.3.4.19;EC 2.8.1.-): L21SP5_RS05785 (WP_057952335.1, 446 aa)
- TrmA, tRNA/tmRNA/rRNA uracil-C5-methylase, TrmA/RlmC/RlmD family (COG2265; EC 2.1.1.35;EC 2.1.1.189;EC 2.1.1.190): L21SP5_RS16325 (WP_057954271.1, 470 aa)
- Dcm, tRNA-C38 C5-methylase DNMT2/TRDMT1 (COG0270; EC 2.1.1.204): L21SP5_RS15645 (WP_057954142.1, 390 aa)
- CmoB, tRNA-U34 carboxymethyltransferase CmoB (COG0500; EC 2.5.1.-): L21SP5_RS02740 (WP_057951782.1, 204 aa), L21SP5_RS09685 (WP_057953051.1, 209 aa)
- CmoM, tRNA-U34 5-carboxymethoxyuridine methylase CmoM (COG2227; EC:2.1.1.-): L21SP5_RS01565 (WP_157754515.1, 258 aa), L21SP5_RS06045 (WP_157754572.1, 198 aa), L21SP5_RS14850 (WP_057953992.1, 313 aa), L21SP5_RS16625 (WP_057954324.1, 255 aa)
- TapT, tRNA-U47 aminocarboxypropyltransferase TapT (COG1187; EC:2.5.1.25): L21SP5_RS01535 (WP_237214943.1, 268 aa)
- TrmN6, tRNA1(Val) A37 N6-methylase TrmN6 (COG4123; EC 2.1.1.223): L21SP5_RS07080 (WP_057952572.1, 236 aa)
- TrmR, tRNA 5-hydroxyU34 O-methylase TrmR/YrrM (COG4122; EC 2.1.1.-): L21SP5_RS04580 (WP_057952118.1, 214 aa), L21SP5_RS13995 (WP_057953833.1, 267 aa)
- Trm14, tRNA-G6 N2-methylase Trm14 (COG0116; EC 2.1.1.256): L21SP5_RS03405 (WP_057951900.1, 369 aa)
- TruA, tRNA-U38,U39,U40 pseudouridine synthase TruA (COG0101; EC 5.4.99.12): L21SP5_RS14105 (WP_057953853.1, 258 aa)
- TruB, tRNA-U55 pseudouridine synthase TruB (COG0130; EC 5.4.99.25): L21SP5_RS09505 (WP_057953019.1, 242 aa)
- Tyw1, Wyosine [tRNA(Phe)-imidazoG37] synthetase (COG0731; EC 4.1.3.44): L21SP5_RS10960 (WP_057953282.1, 258 aa), L21SP5_RS14595 (WP_057953945.1, 318 aa)
Not found in this genome: MiaE (COG4445), Bud32 (COG3642), Pcc1 (COG2892), Trm11 (COG1041), QueFC (COG0780), CCA1 (COG1746), Cgi121 (COG1617), Gcd14 (COG2519), Pus10 (COG1258), SEN2 (COG1676), Tan1 (COG1818), Thg1 (COG4021), TiaS (COG1571), TmcA (COG1444), TmcAL (COG1323), Trl1 (COG5324), Trm4 (COG0144), Trm5 (COG2520), Trm7 (COG0293), TrmFO (COG1206), TrmJ (COG0565), TrmK (COG2384), TrmL (COG0219), TrmO (COG1720), TrmY (COG1901), Trm1 (COG1867), Trm10 (COG2419), TruD (COG0585), Tyw3 (COG1590),  (COG2117)
